Organism: Musa acuminata
Source: PlantRegMap
Method: promoter scan with the factor's binding motif, no further support

Genes with the motif in their promoter (529):
GSMUA_Achr1G06820_001, GSMUA_Achr4G07750_001, GSMUA_Achr8G11430_001, GSMUA_Achr3G05300_001, GSMUA_AchrUn_randomG23700_001, GSMUA_AchrUn_randomG28340_001, GSMUA_Achr7G02470_001, GSMUA_Achr11G22810_001, GSMUA_Achr2G20550_001, GSMUA_AchrUn_randomG16160_001, GSMUA_Achr11G04370_001, GSMUA_Achr1G25510_001, GSMUA_Achr5G29730_001, GSMUA_Achr3G04360_001, GSMUA_Achr1G06110_001, GSMUA_Achr9G25852_001, GSMUA_Achr5G22550_001, GSMUA_Achr1G04120_001, GSMUA_AchrUn_randomG15840_001, GSMUA_Achr4G13910_001, GSMUA_Achr6G04260_001, GSMUA_AchrUn_randomG16000_001, GSMUA_Achr4G29850_001, GSMUA_Achr6G19200_001, GSMUA_Achr4G25510_001,
GSMUA_Achr1G02140_001, GSMUA_Achr10G13670_001, GSMUA_Achr6G14370_001, GSMUA_AchrUn_randomG10520_001, GSMUA_Achr6G17810_001, GSMUA_Achr10G00590_001, GSMUA_Achr5G14530_001, GSMUA_Achr11G16750_001, GSMUA_Achr11G23260_001, GSMUA_Achr3G27870_001, GSMUA_Achr7G13890_001, GSMUA_Achr10G18200_001, GSMUA_Achr2G06580_001, GSMUA_AchrUn_randomG10530_001, GSMUA_Achr8G00670_001, GSMUA_Achr6G04420_001, GSMUA_Achr8G03270_001, GSMUA_Achr3G15450_001, GSMUA_Achr6G06720_001, GSMUA_Achr9G17790_001, GSMUA_Achr3G07670_001, GSMUA_AchrUn_randomG16360_001, GSMUA_Achr11G12400_001, GSMUA_Achr6G16980_001, GSMUA_Achr8G27910_001,
GSMUA_Achr8G22550_001, GSMUA_Achr8G19610_001, GSMUA_Achr11G08362_001, GSMUA_Achr11G16030_001, GSMUA_Achr6G03550_001, GSMUA_Achr5G24690_001, GSMUA_Achr4G20910_001, GSMUA_Achr1G25360_001, GSMUA_Achr9G03800_001, GSMUA_AchrUn_randomG07192_001, GSMUA_Achr2G14440_001, GSMUA_Achr4G30170_001, GSMUA_Achr2G19730_001, GSMUA_AchrUn_randomG05300_001, GSMUA_Achr6G26740_001, GSMUA_Achr9G20880_001, GSMUA_Achr9G00690_001, GSMUA_Achr9G25823_001, GSMUA_Achr8G33060_001, GSMUA_Achr9G30110_001, GSMUA_AchrUn_randomG24120_001, GSMUA_Achr10G30780_001, GSMUA_Achr8G03320_001, GSMUA_Achr4G22940_001, GSMUA_Achr4G26080_001,
GSMUA_Achr11G25310_001, GSMUA_Achr8G21670_001, GSMUA_Achr4G26950_001, GSMUA_Achr5G29310_001, GSMUA_Achr3G17940_001, GSMUA_Achr5G24450_001, GSMUA_Achr6G22720_001, GSMUA_Achr9G20400_001, GSMUA_Achr1G20920_001, GSMUA_Achr3G15310_001, GSMUA_Achr1G05120_001, GSMUA_Achr11G13630_001, GSMUA_Achr2G03230_001, GSMUA_Achr6G17090_001, GSMUA_Achr4G24210_001, GSMUA_Achr3G11750_001, GSMUA_Achr8G20240_001, GSMUA_Achr7G16230_001, GSMUA_Achr1G06100_001, GSMUA_AchrUn_randomG07220_001, GSMUA_Achr2G10010_001, GSMUA_Achr3G11050_001, GSMUA_Achr8G30220_001, GSMUA_Achr1G09030_001, GSMUA_Achr3G01460_001,
GSMUA_Achr3G14230_001, GSMUA_Achr2G16260_001, GSMUA_Achr3G00130_001, GSMUA_Achr9G06010_001, GSMUA_Achr7G01020_001, GSMUA_Achr9G14110_001, GSMUA_Achr4G06960_001, GSMUA_AchrUn_randomG22910_001, GSMUA_Achr1G14780_001, GSMUA_AchrUn_randomG05570_001, GSMUA_Achr11G10680_001, GSMUA_Achr4G32530_001, GSMUA_Achr9G30680_001, GSMUA_Achr1G12370_001, GSMUA_Achr9G24420_001, GSMUA_Achr7G08080_001, GSMUA_Achr10G22820_001, GSMUA_Achr8G22542_001, GSMUA_Achr5G18640_001, GSMUA_Achr5G05160_001, GSMUA_Achr5G14300_001, GSMUA_Achr1G24510_001, GSMUA_Achr11G21940_001, GSMUA_Achr5G12450_001, GSMUA_Achr8G15840_001,
GSMUA_Achr7G00060_001, GSMUA_Achr8G27890_001, GSMUA_AchrUn_randomG18830_001, GSMUA_Achr4G09960_001, GSMUA_Achr10G13120_001, GSMUA_Achr6G35124_001, GSMUA_Achr3G25930_001, GSMUA_AchrUn_randomG25080_001, GSMUA_Achr11G22650_001, GSMUA_Achr8G05590_001, GSMUA_Achr11G17030_001, GSMUA_Achr1G24500_001, GSMUA_Achr7G03390_001, GSMUA_Achr5G24490_001, GSMUA_Achr4G01830_001, GSMUA_Achr3G22320_001, GSMUA_Achr1G07242_001, GSMUA_Achr6G19460_001, GSMUA_Achr11G10670_001, GSMUA_Achr6G07930_001, GSMUA_Achr8G25880_001, GSMUA_Achr6G06910_001, GSMUA_Achr8G21650_001, GSMUA_AchrUn_randomG26380_001, GSMUA_Achr1G23710_001,
GSMUA_Achr1G16310_001, GSMUA_Achr8G01990_001, GSMUA_Achr6G32940_001, GSMUA_Achr5G07440_001, GSMUA_Achr9G00340_001, GSMUA_Achr3G20280_001, GSMUA_Achr4G30420_001, GSMUA_Achr10G22540_001, GSMUA_Achr3G29070_001, GSMUA_AchrUn_randomG00430_001, GSMUA_Achr3G16240_001, GSMUA_Achr8G03550_001, GSMUA_Achr7G16240_001, GSMUA_AchrUn_randomG16590_001, GSMUA_Achr2G14370_001, GSMUA_Achr6G13020_001, GSMUA_Achr2G10640_001, GSMUA_AchrUn_randomG21430_001, GSMUA_Achr5G11330_001, GSMUA_Achr11G00960_001, GSMUA_Achr1G08820_001, GSMUA_Achr8G01950_001, GSMUA_Achr7G02150_001, GSMUA_Achr3G02200_001, GSMUA_AchrUn_randomG17140_001,
GSMUA_Achr10G06500_001, GSMUA_Achr11G23250_001, GSMUA_Achr1G14070_001, GSMUA_AchrUn_randomG05770_001, GSMUA_Achr11G20420_001, GSMUA_Achr8G01580_001, GSMUA_Achr5G12932_001, GSMUA_Achr5G24210_001, GSMUA_Achr5G05792_001, GSMUA_Achr10G08060_001, GSMUA_Achr2G00540_001, GSMUA_Achr6G26960_001, GSMUA_Achr4G30890_001, GSMUA_Achr10G22650_001, GSMUA_Achr9G30100_001, GSMUA_Achr2G06900_001, GSMUA_Achr5G27750_001, GSMUA_Achr3G17930_001, GSMUA_Achr2G04250_001, GSMUA_Achr10G16770_001, GSMUA_Achr10G19090_001, GSMUA_AchrUn_randomG01870_001, GSMUA_Achr9G08750_001, GSMUA_Achr10G22430_001, GSMUA_Achr8G02500_001,
GSMUA_Achr4G29950_001, GSMUA_Achr1G00730_001, GSMUA_Achr10G06110_001, GSMUA_Achr4G03360_001, GSMUA_Achr1G13540_001, GSMUA_Achr7G13380_001, GSMUA_Achr11G23270_001, GSMUA_Achr6G29720_001, GSMUA_Achr3G26270_001, GSMUA_AchrUn_randomG09250_001, GSMUA_Achr4G31120_001, GSMUA_Achr9G01090_001, GSMUA_Achr8G19170_001, GSMUA_Achr11G21640_001, GSMUA_Achr11G19280_001, GSMUA_Achr5G09780_001, GSMUA_Achr3G19290_001, GSMUA_Achr6G35680_001, GSMUA_Achr3G21510_001, GSMUA_Achr2G15200_001, GSMUA_Achr8G00610_001, GSMUA_Achr8G07210_001, GSMUA_Achr4G15180_001, GSMUA_Achr1G03980_001, GSMUA_Achr6G22140_001,
GSMUA_Achr3G17350_001, GSMUA_Achr9G29600_001, GSMUA_Achr11G03050_001, GSMUA_Achr3G13070_001, GSMUA_Achr3G03480_001, GSMUA_Achr4G31760_001, GSMUA_Achr4G28720_001, GSMUA_Achr5G11980_001, GSMUA_Achr8G02210_001, GSMUA_Achr1G27880_001, GSMUA_Achr1G07920_001, GSMUA_Achr11G25000_001, GSMUA_Achr7G14960_001, GSMUA_Achr9G14180_001, GSMUA_Achr6G34450_001, GSMUA_Achr8G22860_001, GSMUA_Achr2G04850_001, GSMUA_Achr7G05280_001, GSMUA_Achr6G25740_001, GSMUA_Achr4G24020_001, GSMUA_Achr10G18220_001, GSMUA_AchrUn_randomG09280_001, GSMUA_Achr4G17270_001, GSMUA_Achr8G15050_001, GSMUA_Achr3G21750_001,
GSMUA_Achr8G25910_001, GSMUA_AchrUn_randomG03870_001, GSMUA_AchrUn_randomG25350_001, GSMUA_Achr1G16950_001, GSMUA_Achr5G18000_001, GSMUA_Achr8G21620_001, GSMUA_Achr1G25830_001, GSMUA_Achr5G06980_001, GSMUA_Achr10G22110_001, GSMUA_Achr1G15470_001, GSMUA_Achr7G01660_001, GSMUA_Achr6G01580_001, GSMUA_Achr1G07950_001, GSMUA_Achr2G05670_001, GSMUA_AchrUn_randomG27630_001, GSMUA_Achr10G25030_001, GSMUA_Achr11G20070_001, GSMUA_Achr2G16050_001, GSMUA_Achr3G01170_001, GSMUA_AchrUn_randomG08380_001, GSMUA_Achr6G20450_001, GSMUA_Achr8G05340_001, GSMUA_AchrUn_randomG25090_001, GSMUA_Achr3G25480_001, GSMUA_Achr5G01770_001,
GSMUA_AchrUn_randomG27190_001, GSMUA_Achr6G31340_001, GSMUA_AchrUn_randomG08710_001, GSMUA_Achr7G27070_001, GSMUA_Achr2G16320_001, GSMUA_Achr5G09730_001, GSMUA_Achr1G13100_001, GSMUA_Achr10G16680_001, GSMUA_Achr1G07370_001, GSMUA_Achr9G20500_001, GSMUA_Achr5G02240_001, GSMUA_Achr4G10530_001, GSMUA_Achr9G02660_001, GSMUA_Achr10G19100_001, GSMUA_Achr3G01330_001, GSMUA_Achr8G20980_001, GSMUA_Achr6G16940_001, GSMUA_Achr6G20390_001, GSMUA_AchrUn_randomG26340_001, GSMUA_Achr9G25620_001, GSMUA_Achr3G14640_001, GSMUA_Achr3G18892_001, GSMUA_Achr9G24090_001, GSMUA_Achr1G20180_001, GSMUA_Achr8G17480_001,
GSMUA_Achr10G28230_001, GSMUA_Achr1G25240_001, GSMUA_Achr7G14400_001, GSMUA_Achr3G26890_001, GSMUA_Achr8G11890_001, GSMUA_Achr9G28150_001, GSMUA_Achr1G26450_001, GSMUA_Achr4G05910_001, GSMUA_Achr4G22220_001, GSMUA_Achr6G17230_001, GSMUA_Achr8G05180_001, GSMUA_Achr8G27620_001, GSMUA_Achr3G15000_001, GSMUA_Achr9G07590_001, GSMUA_Achr7G27580_001, GSMUA_Achr3G24460_001, GSMUA_Achr3G01190_001, GSMUA_Achr6G07730_001, GSMUA_Achr2G22580_001, GSMUA_Achr1G06870_001, GSMUA_Achr11G03750_001, GSMUA_Achr5G27790_001, GSMUA_Achr7G13420_001, GSMUA_Achr7G01600_001, GSMUA_Achr1G00950_001,
GSMUA_AchrUn_randomG19310_001, GSMUA_Achr3G31870_001, GSMUA_Achr8G05200_001, GSMUA_Achr3G30610_001, GSMUA_AchrUn_randomG29160_001, GSMUA_Achr10G28500_001, GSMUA_Achr1G07140_001, GSMUA_Achr1G04130_001, GSMUA_Achr1G18650_001, GSMUA_Achr1G13110_001, GSMUA_Achr8G24660_001, GSMUA_Achr1G00350_001, GSMUA_Achr3G11410_001, GSMUA_Achr2G17270_001, GSMUA_AchrUn_randomG23840_001, GSMUA_AchrUn_randomG22020_001, GSMUA_Achr7G14490_001, GSMUA_Achr5G07420_001, GSMUA_Achr11G25250_001, GSMUA_Achr1G09410_001, GSMUA_Achr5G14700_001, GSMUA_Achr6G36390_001, GSMUA_Achr1G19820_001, GSMUA_Achr5G07300_001, GSMUA_Achr2G06300_001,
GSMUA_Achr4G02310_001, GSMUA_Achr1G25700_001, GSMUA_Achr5G05290_001, GSMUA_Achr3G28050_001, GSMUA_Achr1G03370_001, GSMUA_Achr10G27010_001, GSMUA_AchrUn_randomG04220_001, GSMUA_Achr2G15610_001, GSMUA_Achr1G01720_001, GSMUA_Achr4G23880_001, GSMUA_Achr4G08920_001, GSMUA_Achr1G24560_001, GSMUA_Achr11G10910_001, GSMUA_Achr10G00510_001, GSMUA_Achr7G04042_001, GSMUA_Achr7G21010_001, GSMUA_Achr10G12230_001, GSMUA_Achr11G09200_001, GSMUA_AchrUn_randomG07970_001, GSMUA_Achr8G23230_001, GSMUA_Achr11G18070_001, GSMUA_Achr6G35880_001, GSMUA_Achr8G04700_001, GSMUA_Achr6G29700_001, GSMUA_Achr7G08880_001,
GSMUA_Achr6G18370_001, GSMUA_Achr3G27000_001, GSMUA_Achr11G04952_001, GSMUA_Achr1G15860_001, GSMUA_Achr8G22300_001, GSMUA_AchrUn_randomG04460_001, GSMUA_Achr11G10840_001, GSMUA_Achr2G16250_001, GSMUA_Achr7G27600_001, GSMUA_Achr9G29940_001, GSMUA_Achr11G21710_001, GSMUA_Achr5G28270_001, GSMUA_Achr5G23060_001, GSMUA_Achr6G05590_001, GSMUA_Achr1G13220_001, GSMUA_Achr3G17810_001, GSMUA_Achr1G17280_001, GSMUA_Achr1G04190_001, GSMUA_Achr9G27430_001, GSMUA_Achr11G21950_001, GSMUA_Achr7G02140_001, GSMUA_Achr10G11630_001, GSMUA_Achr10G00780_001, GSMUA_Achr9G26100_001, GSMUA_Achr4G20920_001,
GSMUA_Achr8G11470_001, GSMUA_Achr3G16250_001, GSMUA_Achr3G12840_001, GSMUA_Achr4G31820_001, GSMUA_Achr8G00430_001, GSMUA_Achr10G25140_001, GSMUA_Achr4G32180_001, GSMUA_Achr1G16510_001, GSMUA_Achr3G00700_001, GSMUA_Achr11G25280_001, GSMUA_Achr1G05250_001, GSMUA_Achr11G10810_001, GSMUA_Achr6G28772_001, GSMUA_Achr5G04900_001, GSMUA_Achr3G10980_001, GSMUA_Achr7G12760_001, GSMUA_Achr8G07840_001, GSMUA_Achr5G09880_001, GSMUA_Achr8G05520_001, GSMUA_Achr9G03890_001, GSMUA_Achr1G16530_001, GSMUA_Achr3G18790_001, GSMUA_Achr1G14230_001, GSMUA_Achr5G13150_001, GSMUA_Achr4G09690_001,
GSMUA_Achr3G04030_001, GSMUA_Achr10G29860_001, GSMUA_Achr6G10510_001, GSMUA_Achr7G15840_001, GSMUA_Achr6G24440_001, GSMUA_Achr7G02090_001, GSMUA_Achr6G36620_001, GSMUA_Achr2G07820_001, GSMUA_Achr2G00270_001, GSMUA_Achr9G20590_001, GSMUA_Achr1G24350_001, GSMUA_Achr7G15720_001, GSMUA_Achr1G03910_001, GSMUA_Achr1G12200_001, GSMUA_Achr8G10710_001, GSMUA_Achr1G10050_001, GSMUA_Achr1G02520_001, GSMUA_Achr9G15820_001, GSMUA_Achr7G11840_001, GSMUA_Achr11G19510_001, GSMUA_Achr8G00420_001, GSMUA_Achr2G08300_001, GSMUA_Achr1G27130_001, GSMUA_Achr4G30980_001, GSMUA_Achr9G30090_001,
GSMUA_Achr9G02350_001, GSMUA_Achr3G31690_001, GSMUA_Achr8G11610_001, GSMUA_Achr11G17500_001, GSMUA_AchrUn_randomG19040_001, GSMUA_AchrUn_randomG19650_001, GSMUA_Achr8G07980_001, GSMUA_Achr4G20190_001, GSMUA_Achr7G00180_001, GSMUA_Achr5G02920_001, GSMUA_Achr5G11880_001, GSMUA_Achr8G19440_001, GSMUA_Achr5G17280_001, GSMUA_Achr1G20250_001, GSMUA_Achr1G12600_001, GSMUA_Achr1G26820_001, GSMUA_Achr2G08930_001, GSMUA_Achr4G06320_001, GSMUA_Achr3G10940_001, GSMUA_Achr7G15830_001, GSMUA_Achr11G26310_001, GSMUA_AchrUn_randomG27930_001, GSMUA_Achr7G08870_001, GSMUA_Achr7G19720_001, GSMUA_Achr3G12520_001,
GSMUA_Achr8G30190_001, GSMUA_Achr10G03310_001, GSMUA_Achr6G18350_001, GSMUA_Achr9G00420_001, GSMUA_Achr2G22210_001, GSMUA_Achr3G08770_001, GSMUA_AchrUn_randomG09672_001, GSMUA_Achr8G23970_001, GSMUA_Achr6G14340_001, GSMUA_Achr10G25540_001, GSMUA_Achr10G18040_001, GSMUA_Achr9G25123_001, GSMUA_Achr3G29080_001, GSMUA_Achr7G14320_001, GSMUA_AchrUn_randomG12760_001, GSMUA_AchrUn_randomG02760_001, GSMUA_Achr8G30870_001, GSMUA_Achr2G13390_001, GSMUA_Achr9G06700_001, GSMUA_Achr9G04880_001, GSMUA_Achr2G21580_001, GSMUA_Achr8G16060_001, GSMUA_Achr8G03990_001, GSMUA_Achr8G09980_001, GSMUA_Achr7G09860_001,
GSMUA_Achr4G29420_001, GSMUA_Achr10G03890_001, GSMUA_Achr8G33850_001, GSMUA_Achr11G18430_001, GSMUA_Achr3G17150_001, GSMUA_Achr7G12740_001, GSMUA_Achr11G25820_001, GSMUA_Achr10G11540_001, GSMUA_AchrUn_randomG01220_001, GSMUA_Achr10G22120_001, GSMUA_Achr4G25520_001, GSMUA_Achr9G17800_001, GSMUA_Achr2G20060_001, GSMUA_Achr10G13110_001, GSMUA_Achr8G33650_001, GSMUA_Achr4G29870_001, GSMUA_AchrUn_randomG26000_001, GSMUA_Achr3G13260_001, GSMUA_AchrUn_randomG05760_001, GSMUA_Achr8G26130_001, GSMUA_Achr2G03950_001, GSMUA_AchrUn_randomG17050_001, GSMUA_Achr8G34392_001, GSMUA_Achr9G20200_001, GSMUA_Achr7G17470_001,
GSMUA_Achr6G36820_001, GSMUA_Achr6G12060_001, GSMUA_Achr1G26030_001, GSMUA_Achr2G10710_001

Regulon: GSMUA_Achr6G18840_001 targets
